# ABC transporters - Diaphorobacter limosus
KEGG pathway dls02010
Organism: Diaphorobacter limosus (Prokaryotes > Bacteria > Betaproteobacteria > Diaphorobacter)
The steps and any description are KEGG's general ones. This genome's genes are matched to them by orthology.
Class: Environmental Information Processing > Membrane transport

The ATP-binding cassette (ABC) transporters form one of the largest known protein families, and are widespread in bacteria, archaea, and eukaryotes. They couple ATP hydrolysis to active transport of a wide variety of substrates such as ions, sugars, lipids, sterols, peptides, proteins, and drugs. The structure of a prokaryotic ABC transporter usually consists of three components; typically two integral membrane proteins each having six transmembrane segments, two peripheral proteins that bind and hydrolyze ATP, and a periplasmic (or lipoprotein) substrate-binding protein. Many of the genes for the three components form operons as in fact observed in many bacterial and archaeal genomes. On the other hand, in a typical eukaryotic ABC transporter, the membrane spanning protein and the ATP-binding protein are fused, forming a multi-domain protein with the membrane-spanning domain (MSD) and the nucleotide-binding domain (NBD).

Interactions and regulation (reference wiring, genes placed by orthology)
Key: -> activation, -| inhibition, => induced expression, =| repressed expression, --- binding, -+- dissociation, ..> indirect effect, -/- lost interaction, ... state change.
Sulfate/Thiosulfate is linked to the complex of P4826_03150 [cysA] + cysW + cysT + P4826_03135 [cysP] (relation type not given)
Orthophosphate is linked to the complex of pstB + pstA + pstC + pstS (relation type not given)
Lipopolysaccharide is linked to the complex of P4826_08590 [wzt]/P4826_15835 [wzt] + P4826_08595 [wzm]/P4826_15830 [wzm] (relation type not given)
L-Glutamate/L-Aspartate is linked to the complex of P4826_15995 [gltL] + P4826_15985 [gltJ] + P4826_15990 [gltK] + P4826_13150 [gltI]/P4826_15980 [gltI] (relation type not given)
Lipo-oligosaccharide is linked to the complex of P4826_10470 [nodI] + P4826_10475 [nodJ] (relation type not given)
Fe3+ is linked to the complex of P4826_01705 [afuC]/P4826_08980 [afuC] + P4826_01700 [afuB]/P4826_08975 [afuB] + P4826_01695 [afuA] group (P4826_01695 [afuA], P4826_01845 [afuA], P4826_15110 [afuA], P4826_15145 [afuA]) (relation type not given)
Molybdate is linked to the complex of modC + modB + modA (relation type not given)
Lipoprotein is linked to the complex of lolD + P4826_08040 [lolC_E_F] (relation type not given)
L-Arginine/L-Ornithine is linked to the complex of P4826_17810 [aotP] + P4826_17800 [aotQ] + P4826_17805 [aotM] + P4826_17795 [aotJ] (relation type not given)
Lipopolysaccharide is linked to the complex of lptB + lptG + lptF (relation type not given)
Heme is linked to the complex of ccmA/P4826_17685 [ccmA] + ccmB + ccmC (relation type not given)
Betaine/Choline/L-Proline is linked to the complex of proV + proW + proX (relation type not given)
L-Valine/L-Leucine/L-Isoleucine is linked to the complex of P4826_04875 [livF] group (P4826_04875 [livF], P4826_07610 [livF], P4826_07770 [livF], P4826_10660 [livF], P4826_13300 [livF], P4826_19365 [livF]) + livG group (livG, P4826_04880 [livG], P4826_07775 [livG], P4826_10640 [livG], P4826_13305 [livG], P4826_19360 [livG]) + P4826_04885 [livM] group (P4826_04885 [livM], P4826_07600 [livM], P4826_07780 [livM], P4826_10650 [livM], P4826_13310 [livM], P4826_19380 [livM]) + livH group (livH, P4826_04890 [livH], P4826_07785 [livH], P4826_10645 [livH], P4826_11800 [livH], P4826_13315 [livH], P4826_19375 [livH]) + P4826_01305 [livK] group (P4826_01305 [livK], P4826_04895 [livK], P4826_05825 [livK], P4826_07590 [livK], P4826_07685 [livK], P4826_08740 [livK], P4826_09360 [livK], P4826_10655 [livK], P4826_11805 [livK], P4826_12025 [livK], P4826_13320 [livK], P4826_16625 [livK], P4826_19370 [livK]) (relation type not given)
D-Methionine is linked to the complex of P4826_03095 [metN] + P4826_03100 [metI] + P4826_03110 [metQ]/P4826_19225 [metQ] (relation type not given)
Glutathione is linked to the complex of P4826_13105 [gsiA] + gsiD + gsiC + gsiB (relation type not given)
Phospholipid is linked to the complex of P4826_11430 [mlaF]/P4826_16660 [mlaF] + mlaE/P4826_01485 [mlaE]/P4826_11435 [mlaE] + P4826_16680 [mlaC] + mlaD/P4826_01490 [mlaD]/P4826_11425 [mlaD] + P4826_16685 [mlaB] (relation type not given)
Coelichelin/Fe-enterobactin is linked to P4826_18415 [fepC] (relation type not given)
Adenosine/Inosine/Uridine is linked to the complex of P4826_07060 [bmpA]/P4826_07065 [bmpA] + P4826_07070 [nupC] + P4826_07080 [nupA] + P4826_07075 [nupB] (relation type not given)
Biotin is linked to the complex of P4826_05630 [bioN] + P4826_05635 [bioM] + P4826_05625 [bioY] (relation type not given)
Biotin is linked to P4826_05625 [bioY] (relation type not given)
sn-Glycerol 3-phosphate is linked to the complex of ugpC + ugpE + ugpA + ugpB (relation type not given)

Genes
P4826_03135: sulfate ABC transporter substrate-binding protein [K02048]
P4826_10360: sulfate ABC transporter substrate-binding protein [K23163]
cysT (P4826_03140): (GenBank) sulfate ABC transporter permease subunit CysT [K02046]
cysW (P4826_03145): (GenBank) sulfate ABC transporter permease subunit CysW [K02047]
P4826_03150: sulfate ABC transporter ATP-binding protein [K02045; EC 7.3.2.3]
modA (P4826_19350): (GenBank) molybdate ABC transporter substrate-binding protein [K02020]
modB (P4826_19345): (GenBank) molybdate ABC transporter permease subunit [K02018]
modC (P4826_19340): (GenBank) molybdenum ABC transporter ATP-binding protein [K02017; EC 7.3.2.5]
P4826_01695: extracellular solute-binding protein [K02012]
P4826_01845: extracellular solute-binding protein [K02012]
P4826_15110: ABC transporter substrate-binding protein [K02012]
P4826_15145: ABC transporter substrate-binding protein [K02012]
P4826_01700: iron ABC transporter permease [K02011]
P4826_08975: iron ABC transporter permease [K02011]
P4826_01705: ABC transporter ATP-binding protein [K02010; EC 7.2.2.7]
P4826_08980: ABC transporter ATP-binding protein [K02010; EC 7.2.2.7]
proX (P4826_18195): (GenBank) glycine betaine/L-proline ABC transporter substrate-binding protein ProX [K02002]
proW (P4826_18200): (GenBank) glycine betaine/L-proline ABC transporter permease ProW [K02001]
proV (P4826_18205): (GenBank) glycine betaine/L-proline ABC transporter ATP-binding protein ProV [K02000; EC 7.6.2.9]
P4826_16680: ABC transporter substrate-binding protein [K07323]
P4826_01490: MlaD family protein [K02067]
P4826_11425: MlaD family protein [K02067]
mlaD (P4826_16670): (GenBank) outer membrane lipid asymmetry maintenance protein MlaD [K02067]
P4826_01485: ABC transporter permease [K02066]
P4826_11435: ABC transporter permease [K02066]
mlaE (P4826_16665): (GenBank) lipid asymmetry maintenance ABC transporter permease subunit MlaE [K02066]
P4826_16685: STAS domain-containing protein [K07122]
P4826_11430: ATP-binding cassette domain-containing protein [K02065]
P4826_16660: ABC transporter ATP-binding protein [K02065]
P4826_07060: BMP family ABC transporter substrate-binding protein [K07335]
P4826_07065: BMP family ABC transporter substrate-binding protein [K07335]
P4826_07075: ABC transporter permease [K23535]
P4826_07070: ABC transporter permease [K23536]
P4826_07080: ABC transporter ATP-binding protein [K23537]
ugpB (P4826_17255): (GenBank) sn-glycerol-3-phosphate ABC transporter substrate-binding protein UgpB [K05813]
ugpA (P4826_17250): (GenBank) sn-glycerol-3-phosphate ABC transporter permease UgpA [K05814]
ugpE (P4826_17245): (GenBank) sn-glycerol-3-phosphate ABC transporter permease UgpE [K05815]
ugpC (P4826_17230): (GenBank) sn-glycerol-3-phosphate ABC transporter ATP-binding protein UgpC [K05816; EC 7.6.2.10]
pstS (P4826_05040): (GenBank) phosphate ABC transporter substrate-binding protein PstS [K02040]
pstC (P4826_05045): (GenBank) phosphate ABC transporter permease subunit PstC [K02037]
pstA (P4826_05050): (GenBank) phosphate ABC transporter permease PstA [K02038]
pstB (P4826_05055): (GenBank) phosphate ABC transporter ATP-binding protein PstB [K02036; EC 7.3.2.1]
P4826_13150: amino acid ABC transporter substrate-binding protein [K10001]
P4826_15980: transporter substrate-binding domain-containing protein [K10001]
P4826_15990: amino acid ABC transporter permease [K10002]
P4826_15985: amino acid ABC transporter permease [K10003]
P4826_15995: amino acid ABC transporter ATP-binding protein [K10004; EC 7.4.2.1]
P4826_17795: lysine/arginine/ornithine ABC transporter substrate-binding protein [K10022]
P4826_17805: ABC transporter permease subunit [K10023]
P4826_17800: ABC transporter permease subunit [K10024]
P4826_17810: ATP-binding cassette domain-containing protein [K10025; EC 7.4.2.1]
P4826_01305: branched-chain amino acid ABC transporter substrate-binding protein [K01999]
P4826_04895: branched-chain amino acid ABC transporter substrate-binding protein [K01999]
P4826_05825: branched-chain amino acid ABC transporter substrate-binding protein [K01999]
P4826_07590: branched-chain amino acid ABC transporter substrate-binding protein [K01999]
P4826_07685: branched-chain amino acid ABC transporter substrate-binding protein [K01999]
P4826_08740: ABC transporter substrate-binding protein [K01999]
P4826_09360: ABC transporter substrate-binding protein [K01999]
P4826_10655: ABC transporter substrate-binding protein [K01999]
P4826_11805: ABC transporter substrate-binding protein [K01999]
P4826_12025: ABC transporter substrate-binding protein [K01999]
P4826_13320: ABC transporter substrate-binding protein [K01999]
P4826_16625: ABC transporter substrate-binding protein [K01999]
P4826_19370: ABC transporter substrate-binding protein [K01999]
P4826_04890: branched-chain amino acid ABC transporter permease [K01997]
livH (P4826_07595): (GenBank) high-affinity branched-chain amino acid ABC transporter permease LivH [K01997]
P4826_07785: branched-chain amino acid ABC transporter permease [K01997]
P4826_10645: branched-chain amino acid ABC transporter permease [K01997]
P4826_11800: ABC transporter permease [K01997]
P4826_13315: branched-chain amino acid ABC transporter permease [K01997]
P4826_19375: branched-chain amino acid ABC transporter permease [K01997]
P4826_04885: branched-chain amino acid ABC transporter permease [K01998]
P4826_07600: high-affinity branched-chain amino acid ABC transporter permease LivM [K01998]
P4826_07780: ABC transporter ATP-binding protein [K01998]
P4826_10650: branched-chain amino acid ABC transporter permease [K01998]
P4826_13310: branched-chain amino acid ABC transporter permease [K01998]
P4826_19380: branched-chain amino acid ABC transporter permease [K01998]
P4826_04880: ABC transporter ATP-binding protein [K01995]
livG (P4826_07605): (GenBank) high-affinity branched-chain amino acid ABC transporter ATP-binding protein LivG [K01995]
P4826_07775: ABC transporter ATP-binding protein [K01995]
P4826_10640: ABC transporter ATP-binding protein [K01995]
P4826_13305: ABC transporter ATP-binding protein [K01995]
P4826_19360: ABC transporter ATP-binding protein [K01995]
P4826_04875: ABC transporter ATP-binding protein [K01996]
P4826_07610: ABC transporter ATP-binding protein [K01996]
P4826_07770: ABC transporter ATP-binding protein [K01996]
P4826_10660: ABC transporter ATP-binding protein [K01996]
P4826_13300: ABC transporter ATP-binding protein [K01996]
P4826_19365: ABC transporter ATP-binding protein [K01996]
P4826_03110: MetQ/NlpA family ABC transporter substrate-binding protein [K02073]
P4826_19225: MetQ/NlpA family ABC transporter substrate-binding protein [K02073]
P4826_03100: methionine ABC transporter permease [K02072]
P4826_03095: methionine ABC transporter ATP-binding protein [K02071]
gsiB (P4826_13110): (GenBank) glutathione ABC transporter substrate-binding protein GsiB [K13889]
gsiC (P4826_13115): (GenBank) glutathione ABC transporter permease GsiC [K13890]
gsiD (P4826_13120): (GenBank) glutathione ABC transporter permease GsiD [K13891]
P4826_13105: dipeptide ABC transporter ATP-binding protein [K13892]
P4826_02820: extracellular solute-binding protein [K13893]
P4826_02830: ABC transporter permease subunit [K13894]
P4826_02845: ABC transporter permease [K13895]
P4826_02850: dipeptide ABC transporter ATP-binding protein [K13896]
P4826_18415: ABC transporter ATP-binding protein [K23188; EC 7.2.2.17, 7.2.2.-]
P4826_05625: biotin transporter BioY [K03523]
P4826_05630: CbiQ family ECF transporter T component [K16783]
P4826_05635: ABC transporter ATP-binding protein [K16784; EC 7.6.2.-]
P4826_08595: ABC transporter permease [K09690]
P4826_15830: ABC transporter permease [K09690]
P4826_08590: ABC transporter ATP-binding protein [K09691; EC 7.5.2.14]
P4826_15835: ABC transporter ATP-binding protein [K09691; EC 7.5.2.14]
P4826_10475: ABC transporter permease [K09694]
P4826_10470: ATP-binding cassette domain-containing protein [K09695]
P4826_08040: lipoprotein-releasing ABC transporter permease subunit [K09808]
lolD (P4826_08035): (GenBank) lipoprotein-releasing ABC transporter ATP-binding protein LolD [K09810; EC 7.6.2.-]
ccmD (P4826_06035): (GenBank) heme exporter protein CcmD [K02196]
ccmC (P4826_06030): (GenBank) heme ABC transporter permease CcmC [K02195]
ccmB (P4826_06025): (GenBank) heme exporter protein CcmB [K02194]
ccmA (P4826_06020): (GenBank) cytochrome c biogenesis heme-transporting ATPase CcmA [K02193; EC 7.6.2.5]
P4826_17685: ATP-binding cassette domain-containing protein [K02193; EC 7.6.2.5]
lptF (P4826_05845): (GenBank) LPS export ABC transporter permease LptF [K07091]
lptG (P4826_05850): (GenBank) LPS export ABC transporter permease LptG [K11720]
lptB (P4826_14715): (GenBank) LPS export ABC transporter ATP-binding protein [K06861; EC 7.5.2.5]
P4826_07210: ABC transporter permease subunit [K19341]
P4826_07205: ABC transporter ATP-binding protein [K19340]
msbA (P4826_04655): (GenBank) lipid A export permease/ATP-binding protein MsbA [K11085; EC 7.5.2.6]
P4826_15920: ABC transporter ATP-binding protein/permease [K24821]
